One subsystem of EMBL GEMs Microbacterium chocolatum SIT 101, a genome-scale metabolic model of Microbacterium chocolatum SIT 101: 4 reactions and 4 genes.
The model file names no subsystems; reactions are grouped by the subsystem or pathway that their identifiers have in BiGG, VMH, KEGG or MetaCyc, so a group may be only a fragment of its pathway.

- Allantoin + H2O => Allantoate + H+ in the cytosol. Allantoinase (EC 3.5.2.5), encoded by WP_053546622.1.
- CO2 + 5,10-Methylenetetrahydrofolate + NADH + Ammonium => Glycine + NAD+ + 5,6,7,8-Tetrahydrofolate in the cytosol. GLYCL 2 (EC 2.1.2.10), encoded by WP_053548915.1.
- CO2 + H2O <=> Carbonic acid in the cytosol. Carboxylic acid dissociation, encoded by WP_053548919.1.
- 2 H+ + H2O + (-)-Ureidoglycolate => CO2 + Glyoxylate + 2 Ammonium in the cytosol. Ureidoglycolate hydrolase (EC 3.5.3.19), encoded by WP_082334569.1.

Subsystem: Nitrogen metabolism